RNA biosynthesis > RNA polymerase II-dependent transcription > transcription initiation > TFIIe basal transcription factor heterodimer > subunit beta
Lactuca sativa, MapMan bin assignment (PLAZA 5.0)

Identifier: 15.3.3.3.2
Parent bin: RNA biosynthesis > RNA polymerase II-dependent transcription > transcription initiation > TFIIe basal transcription factor heterodimer

Genes assigned to this bin (3):
- Lsat_1_v5_gn_7_16741
- Lsat_1_v5_gn_7_82800
- Lsat_1_v5_gn_7_84001
